Protein processing in endoplasmic reticulum - Sulfuracidifex tepidarius
KEGG pathway step04141
Organism: Sulfuracidifex tepidarius (Prokaryotes > Archaea > Thermoproteota > Sulfuracidifex)
Genes are placed on KEGG's reference pathway by orthology. The organism may not use every step.
Class: Genetic Information Processing > Folding, sorting and degradation

The endoplasmic reticulum (ER) is a subcellular organelle where proteins are folded with the help of lumenal chaperones. Newly synthesized peptides enter the ER via the sec61 pore and are glycosylated. Correctly folded proteins are packaged into transport vesicles that shuttle them to the Golgi complex. Misfolded proteins are retained within the ER lumen in complex with molecular chaperones. Proteins that are terminally misfolded bind to BiP and are directed toward degradation through the proteasome in a process called ER-associated degradation (ERAD). Accumulation of misfolded proteins in the ER causes ER stress and activates a signaling pathway called the unfolded protein response (UPR). In certain severe situations, however, the protective mechanisms activated by the UPR are not sufficient to restore normal ER function and cells die by apoptosis.

Genes:
IC006_0852: hypothetical protein [K07151; EC 2.4.99.18]
IC006_1513: VCP-like ATPase [K13525]
IC006_1878: VCP-like ATPase [K13525]
IC006_2145: hypothetical protein [K13993]
IC006_2602: Small heat shock protein HSP16.5 [K13993]
IC006_2768: hypothetical protein [K13993]
IC006_0854: Translation initiation factor 2 subunit alpha [K03237]
